Central Metabolism in Actinomyces vulturis VUL7
Subsystem of EMBL GEMs Actinomyces vulturis VUL7, a genome-scale metabolic model of Actinomyces vulturis VUL7. It holds 3 reactions and 6 genes.
The model file names no subsystems; reactions are grouped by the subsystem or pathway that their identifiers have in BiGG, VMH, KEGG or MetaCyc, so a group may be only a fragment of its pathway.

1. Fumarate reductase / succinate dehydrogenase (irreversible) (periplasmic, membrane potential dissipating) (FRD2rpp)
   Menaquinone 8 [cytosol] + Succinate [cytosol] + 2 H+ [periplasm] => Fumarate [cytosol] + 2 H+ [cytosol] + Menaquinol 8 [cytosol]
   Genes: WP_067778861.1 and WP_067778864.1 and WP_083090243.1

2. Inositol 2-dehydrogenase (INS2D), EC 1.1.1.18
   Myo-Inositol + Nicotinamide adenine dinucleotide => H+ + Nicotinamide adenine dinucleotide - reduced + 2-Inosose  (cytosol)
   Genes: WP_067781797.1 or WP_067783008.1

3. Pyruvate,phosphate dikinase. (PPDK), EC 2.7.9.1
   ATP + Phosphate + Pyruvate => AMP + H+ + Phosphoenolpyruvate + Diphosphate  (cytosol)
   Genes: WP_067782193.1

Genes: WP_067778861.1, WP_067778864.1, WP_083090243.1, WP_067781797.1, WP_067783008.1, WP_067782193.1